A KEGG organism pathway
Organism: Spongiibacter nanhainus (Prokaryotes > Bacteria > other Gammaproteobacteria > Spongiibacter)
The steps and any description are KEGG's general ones. This genome's genes are matched to them by orthology.
Only part of this genome's gene assignments is listed here.

Reactions
* sn-Glycerol 3-phosphate => 1-Acyl-sn-glycerol 3-phosphate. sn-Glycerol 3-phosphate + Acyl-CoA <=> 1-Acyl-sn-glycerol 3-phosphate + CoA (R00851, EC 2.3.1.15). Catalysed by glycerol-3-phosphate O-acyltransferase: plsB (I6N98_07020).
* 1,2-Diacyl-sn-glycerol => Triacylglycerol. Triacylglycerol + CoA <=> 1,2-Diacyl-sn-glycerol + Acyl-CoA (R02251, EC 2.3.1.20). Catalysed by wax synthase / diacylglycerol O-acyltransferase: I6N98_11055, I6N98_12335.
* Glycerol => sn-Glycerol 3-phosphate. ATP + Glycerol <=> ADP + sn-Glycerol 3-phosphate (R00847, EC 2.7.1.30). Catalysed by glycerol kinase: glpK (I6N98_05640).
* D-Glyceraldehyde <=> D-Glycerate. D-Glyceraldehyde + NAD+ + H2O <=> D-Glycerate + NADH + H+ (R01752, EC 1.2.1.3). Catalysed by aldehyde dehydrogenase (NAD+): I6N98_04880, I6N98_12635, I6N98_12975, I6N98_13140, I6N98_13255, I6N98_15715.
* Acyl-[acyl-carrier protein] => Acyl phosphate. Acyl-[acyl-carrier protein] + Orthophosphate <=> Acyl phosphate + Acyl-carrier protein (R12240, EC 2.3.1.274). Catalysed by phosphate acyltransferase: plsX (I6N98_08595).

This pathway is Glycerolipid metabolism - Spongiibacter nanhainus.
KEGG pathway snan00561
Class: Metabolism > Lipid metabolism
